Histidine biosynthesis in Candidatus Rickettsiella viridis Ap-RA04

Genome GCF_003966755.1 (Gammaproteobacteria); 2 of 11 orthologous groups present.

- PrsA, Phosphoribosylpyrophosphate synthetase (COG0462; EC 2.7.6.1): DMP02_RS03350 (WP_232019651.1, 316 aa)
  D-ribose 5-phosphate + ATP = 5-phospho-alpha-D-ribose 1-diphosphate + AMP + H(+)
- HisB1/GmhB, Histidinol phosphatase, HAD superfamily (COG0241; EC 3.1.3.15): DMP02_RS02265 (WP_126322476.1, 187 aa)
  L-histidinol phosphate + H2O = L-histidinol + phosphate
Not found in this genome: HisG (COG0040), HisI2 (COG0140), HisI1 (COG0139), HisA (COG0106), HisF (COG0107), HisH (COG0118), HisB2 (COG0131), HIS2 (COG1387), HisD (COG0141)
